NADH dehydrogenase in Frateuria aurantia DSM 6220

Genome GCF_000242255.2 (Gammaproteobacteria); 14 of 15 orthologous groups present.

- NuoB, NADH:ubiquinone oxidoreductase 20 kD subunit (chain B) or related Fe-S oxidoreductase (COG0377; EC 7.1.1.2): FRAAU_RS06965 (WP_014402843.1, 184 aa)
- NuoD, NADH:ubiquinone oxidoreductase 49 kD subunit (chain D) (COG0649; EC 7.1.1.2): FRAAU_RS06975 (WP_041270923.1, 409 aa)
- NuoK, NADH:ubiquinone oxidoreductase subunit 11 or 4L (chain K) (COG0713; EC 7.1.1.2): FRAAU_RS07010 (WP_014402852.1, 101 aa)
- NuoA, NADH:ubiquinone oxidoreductase subunit 3 (chain A) (COG0838; EC 7.1.1.2): FRAAU_RS06960 (WP_217176262.1, 125 aa)
- NuoJ, NADH:ubiquinone oxidoreductase subunit 6 (chain J) (COG0839; EC 7.1.1.2): FRAAU_RS07005 (WP_014402851.1, 217 aa)
- NuoC, NADH:ubiquinone oxidoreductase 27 kD subunit (chain C) (COG0852; EC 7.1.1.2): FRAAU_RS06970 (WP_014402844.1, 242 aa)
- NuoH, NADH:ubiquinone oxidoreductase subunit 1 (chain H) (COG1005; EC 7.1.1.2): FRAAU_RS06995 (WP_014402849.1, 347 aa)
- NuoN, NADH:ubiquinone oxidoreductase subunit 2 (chain N) (COG1007; EC 7.1.1.2): FRAAU_RS07025 (WP_014402855.1, 479 aa)
- NuoM, NADH:ubiquinone oxidoreductase subunit 4 (chain M) (COG1008; EC 7.1.1.2): FRAAU_RS07020 (WP_014402854.1, 502 aa)
- NuoL, Membrane H+-translocase/NADH:ubiquinone oxidoreductase subunit 5 (chain L)/Multisubunit Na+/H+ antiporter, MnhA subunit (COG1009; EC 7.1.1.2): FRAAU_RS07015 (WP_014402853.1, 671 aa)
- NuoG, NADH dehydrogenase/NADH:ubiquinone oxidoreductase 75 kD subunit (chain G) (COG1034; EC 7.1.1.2): FRAAU_RS06990 (WP_014402848.1, 776 aa)
- NuoI, Formate hydrogenlyase subunit 6/NADH:ubiquinone oxidoreductase 23 kD subunit (chain I) (COG1143; EC 7.1.1.2): FRAAU_RS01320 (WP_014401767.1, 87 aa), FRAAU_RS07000 (WP_014402850.1, 163 aa)
- NuoF, NADH:ubiquinone oxidoreductase, NADH-binding 51 kD subunit (chain F) (COG1894; EC 7.1.1.2): FRAAU_RS06985 (WP_014402847.1, 436 aa)
- NuoE, NADH:ubiquinone oxidoreductase 24 kD subunit (chain E) (COG1905; EC 7.1.1.2): FRAAU_RS06980 (WP_014402846.1, 175 aa)
Not found in this genome: NDUFA12 (COG3761)
